# Protein export - Methylocystis heyeri
KEGG pathway mhey03060
Organism: Methylocystis heyeri (Prokaryotes > Bacteria > Alphaproteobacteria > Methylocystis)
Projected from a reference pathway through KEGG orthologs, so not all of it need apply to this organism.
Only part of this genome's gene assignments is listed here.
Class: Genetic Information Processing > Folding, sorting and degradation

Genes:
  ffs (H2LOC_019760): signal recognition particle 4.5S RNA [K01983]
  secA (H2LOC_001740): preprotein translocase subunit SecA [K03070; EC 7.4.2.8]
  secB (H2LOC_016775): preprotein translocase subunit SecB [K03071]
  secE (H2LOC_017355): preprotein translocase subunit SecE [K03073]
  secF (H2LOC_000045): preprotein translocase subunit SecF [K03074]
  secG (H2LOC_018695): preprotein translocase subunit SecG [K03075]
  secY (H2LOC_017760): preprotein translocase subunit SecY [K03076]
  lepB (H2LOC_003355): signal peptidase I [K03100; EC 3.4.21.89]
  lepB (H2LOC_004500): signal peptidase I [K03100; EC 3.4.21.89]
  lspA (H2LOC_015345): signal peptidase II [K03101; EC 3.4.23.36]
  H2LOC_013255: signal recognition particle protein [K03106; EC 3.6.5.4]
  ftsY (H2LOC_005280): fused signal recognition particle receptor [K03110]
  tatC (H2LOC_003585): sec-independent protein translocase protein TatC [K03118]
  yajC (H2LOC_000055): preprotein translocase subunit YajC [K03210]
  yidC (H2LOC_020230): YidC/Oxa1 family membrane protein insertase [K03217]
  secD (H2LOC_000050): SecD/SecF fusion protein [K12257]
